Pathway: Basal transcription factors - Pan paniscus (bonobo)
KEGG pathway pps03022
Organism: Pan paniscus (bonobo) (Eukaryotes > Animals > Mammals > Primates)
Derived from the reference map by orthology, which does not show that the pathway is active here.
Class: Genetic Information Processing > Transcription

Genes
GTF2A1 (100973812): transcription initiation factor IIA subunit 1 isoform X1 [K03122]
GTF2A1L (100988722): TFIIA-alpha and beta-like factor isoform X1 [K03122]
GTF2A2 (100986293): transcription initiation factor IIA subunit 2 [K03123]
GTF2B (100993649): transcription initiation factor IIB [K03124]
TBP (100977267): TATA-box-binding protein isoform X1 [K03120]
TBPL2 (100986094): TATA box-binding protein-like protein 2 [K03120]
TBPL1 (100982500): TATA box-binding protein-like protein 1 isoform X1 [K03120]
TAF1L (100970654): LOW QUALITY PROTEIN: transcription initiation factor TFIID subunit 1-like [K03125; EC 2.3.1.48, 2.7.11.1]
TAF1 (100986016): transcription initiation factor TFIID subunit 1 isoform X1 [K03125; EC 2.3.1.48, 2.7.11.1]
TAF2 (100969203): transcription initiation factor TFIID subunit 2 isoform X3 [K03128]
TAF7L (100992137): transcription initiation factor TFIID subunit 7-like isoform X1 [K03132]
TAF7 (100986188): transcription initiation factor TFIID subunit 7 [K03132]
TAF8 (100971225): transcription initiation factor TFIID subunit 8 isoform X2 [K14649]
TAF3 (100976081): transcription initiation factor TFIID subunit 3 [K14650]
TAF10 (100987353): transcription initiation factor TFIID subunit 10 [K03134]
TAF5 (100993533): transcription initiation factor TFIID subunit 5 [K03130]
TAF5L (100988287): TAF5-like RNA polymerase II p300/CBP-associated factor-associated factor 65 kDa subunit 5L isoform X1 [K03130]
TAF4B (100972687): transcription initiation factor TFIID subunit 4B isoform X1 [K03129]
TAF4 (100970035): transcription initiation factor TFIID subunit 4 [K03129]
TAF12 (100991350): transcription initiation factor TFIID subunit 12 [K03126]
TAF6 (100985996): transcription initiation factor TFIID subunit 6 isoform X3 [K03131]
TAF6L (100982057): TAF6-like RNA polymerase II p300/CBP-associated factor-associated factor 65 kDa subunit 6L isoform X1 [K03131]
TAF9 (100989865): transcription initiation factor TFIID subunit 9 [K14535]
TAF9B (100988630): transcription initiation factor TFIID subunit 9B [K03133]
TAF11 (100971864): transcription initiation factor TFIID subunit 11 isoform X1 [K03135]
117977872: putative TAF11-like protein ENSP00000332601 [K03135]
117980224: putative TAF11-like protein ENSP00000332601 [K03135]
TAF13 (100968300): transcription initiation factor TFIID subunit 13 [K03127]
TAF15 (100967329): TATA-binding protein-associated factor 2N isoform X1 [K14651]
GTF2E1 (100975270): general transcription factor IIE subunit 1 [K03136]
GTF2E2 (100978352): transcription initiation factor IIE subunit beta [K03137]
GTF2F1 (100989951): general transcription factor IIF subunit 1 isoform X1 [K03138]
GTF2F2 (100986478): general transcription factor IIF subunit 2 [K03139; EC 5.6.2.-]
GTF2H1 (100986438): general transcription factor IIH subunit 1 isoform X2 [K03141]
GTF2H2C (100987487): general transcription factor IIH subunit 2-like protein [K03142]
GTF2H3 (100975297): general transcription factor IIH subunit 3 isoform X2 [K03143]
GTF2H4 (103784210): general transcription factor IIH subunit 4 [K03144]
ERCC3 (100974069): general transcription and DNA repair factor IIH helicase subunit XPB isoform X1 [K10843; EC 5.6.2.4]
ERCC2 (100990628): general transcription and DNA repair factor IIH helicase subunit XPD isoform X2 [K10844; EC 5.6.2.3]
GTF2H5 (100976031): general transcription factor IIH subunit 5 [K10845]
CDK7 (100991412): cyclin-dependent kinase 7 isoform X1 [K02202; EC 2.7.11.22, 2.7.11.23]
MNAT1 (100968110): CDK-activating kinase assembly factor MAT1 [K10842]
CCNH (100978618): cyclin-H isoform X3 [K06634]
GTF2I (100977963): general transcription factor II-I isoform X2 [K03121]

Related pathways
RNA polymerase; Nucleotide excision repair
